Organism: Methylacidimicrobium cyclopophantes. Proteins placed by automatic annotation (unreviewed entries).

Sub-pathway: IMP from 5-formamido-1-(5-phospho-D-ribosyl)imidazole-4-carboxamide
Step 1 of 1: IMP cyclohydrolase (EC 3.5.4.10); phosphoribosylaminoimidazolecarboxamide formyltransferase (EC 2.1.2.3). Genes: purH (MAMC_01524, A0A5E6MG64)
  IMP + H2O = 5-formamido-1-(5-phospho-D-ribosyl)imidazole-4-carboxamide [RHEA:18445]
  (6R)-10-formyltetrahydrofolate + 5-amino-1-(5-phospho-beta-D-ribosyl)imidazole-4-carboxamide = 5-formamido-1-(5-phospho-D-ribosyl)imidazole-4-carboxamide + (6S)-5,6,7,8-tetrahydrofolate [RHEA:22192]

Sub-pathway: N(1)-(5-phospho-D-ribosyl)glycinamide from 5-phospho-alpha-D-ribose 1-diphosphate
Step 1 of 2: amidophosphoribosyltransferase (EC 2.4.2.14). Genes: purF (MAMC_00593, A0A5E6M942)
  5-phospho-beta-D-ribosylamine + L-glutamate + diphosphate = 5-phospho-alpha-D-ribose 1-diphosphate + L-glutamine + H2O [RHEA:14905]
Step 2 of 2: phosphoribosylamine--glycine ligase (EC 6.3.4.13). Genes: purD (MAMC_02161, A0A5E6MG50)
  5-phospho-beta-D-ribosylamine + glycine + ATP = N(1)-(5-phospho-beta-D-ribosyl)glycinamide + ADP + phosphate + H(+) [RHEA:17453]

Sub-pathway: N(2)-formyl-N(1)-(5-phospho-D-ribosyl)glycinamide from N(1)-(5-phospho-D-ribosyl)glycinamide (10-formyl THF route)
Step 1 of 1: phosphoribosylglycinamide formyltransferase 1 (EC 2.1.2.2). Genes: purN (MAMC_01502, A0A5E6MG42)
  N(1)-(5-phospho-beta-D-ribosyl)glycinamide + (6R)-10-formyltetrahydrofolate = N(2)-formyl-N(1)-(5-phospho-beta-D-ribosyl)glycinamide + (6S)-5,6,7,8-tetrahydrofolate + H(+) [RHEA:15053]

Sub-pathway: 5-amino-1-(5-phospho-D-ribosyl)imidazole from N(2)-formyl-N(1)-(5-phospho-D-ribosyl)glycinamide
Step 1 of 2: phosphoribosylformylglycinamidine synthase (EC 6.3.5.3). Genes: purS (MAMC_01054, A0A5E6M9Z1)
  N(2)-formyl-N(1)-(5-phospho-beta-D-ribosyl)glycinamide + L-glutamine + ATP + H2O = 2-formamido-N(1)-(5-O-phospho-beta-D-ribosyl)acetamidine + L-glutamate + ADP + phosphate + H(+) [RHEA:17129]
Step 1 of 2: phosphoribosylformylglycinamidine synthase (EC 6.3.5.3); glutaminase (EC 3.5.1.2). Genes: purQ (MAMC_01055, A0A5E6MLR7)
  N(2)-formyl-N(1)-(5-phospho-beta-D-ribosyl)glycinamide + L-glutamine + ATP + H2O = 2-formamido-N(1)-(5-O-phospho-beta-D-ribosyl)acetamidine + L-glutamate + ADP + phosphate + H(+) [RHEA:17129]
  L-glutamine + H2O = L-glutamate + NH4(+) [RHEA:15889]
Step 2 of 2: phosphoribosylformylglycinamidine cyclo-ligase (EC 6.3.3.1). Genes: purM (MAMC_00592, A0A5E6M886)
  2-formamido-N(1)-(5-O-phospho-beta-D-ribosyl)acetamidine + ATP = 5-amino-1-(5-phospho-beta-D-ribosyl)imidazole + ADP + phosphate + H(+) [RHEA:23032]

Sub-pathway: 5-amino-1-(5-phospho-D-ribosyl)imidazole-4-carboxylate from 5-amino-1-(5-phospho-D-ribosyl)imidazole (N5-CAIR route)
Step 1 of 2: 5-(carboxyamino)imidazole ribonucleotide synthase (EC 6.3.4.18). Genes: purK (MAMC_02117, A0A5E6MHA2)
  5-amino-1-(5-phospho-beta-D-ribosyl)imidazole + hydrogencarbonate + ATP = 5-carboxyamino-1-(5-phospho-D-ribosyl)imidazole + ADP + phosphate + 2 H(+) [RHEA:19317]
Step 2 of 2: 5-(carboxyamino)imidazole ribonucleotide mutase (EC 5.4.99.18). Genes: purE (MAMC_02116, A0A5E6MH16)
  5-carboxyamino-1-(5-phospho-D-ribosyl)imidazole + H(+) = 5-amino-1-(5-phospho-D-ribosyl)imidazole-4-carboxylate [RHEA:13193]

Sub-pathway: 5-amino-1-(5-phospho-D-ribosyl)imidazole-4-carboxamide from 5-amino-1-(5-phospho-D-ribosyl)imidazole-4-carboxylate
Step 1 of 2: phosphoribosylaminoimidazolesuccinocarboxamide synthase (EC 6.3.2.6). Genes: purC (MAMC_00762, A0A5E6M957)
  5-amino-1-(5-phospho-D-ribosyl)imidazole-4-carboxylate + L-aspartate + ATP = (2S)-2-[5-amino-1-(5-phospho-beta-D-ribosyl)imidazole-4-carboxamido]succinate + ADP + phosphate + 2 H(+) [RHEA:22628]
Step 2 of 2: adenylosuccinate lyase (EC 4.3.2.2). Genes: purB/ADSL (MAMC_01053, A0A5E6MBL1)
  N(6)-(1,2-dicarboxyethyl)-AMP = fumarate + AMP [RHEA:16853]
  (2S)-2-[5-amino-1-(5-phospho-beta-D-ribosyl)imidazole-4-carboxamido]succinate = 5-amino-1-(5-phospho-beta-D-ribosyl)imidazole-4-carboxamide + fumarate [RHEA:23920]

Sub-pathway: formate from 10-formyl-5,6,7,8-tetrahydrofolate
Step 1 of 1: formyltetrahydrofolate deformylase (EC 3.5.1.10). Genes: purU (MAMC_02063, A0A5E6MQE2)
  (6R)-10-formyltetrahydrofolate + H2O = (6S)-5,6,7,8-tetrahydrofolate + formate + H(+) [RHEA:19833]

Pathway: IMP biosynthesis via de novo pathway (purine metabolism) in Methylacidimicrobium cyclopophantes.
